Pyruvate oxidation in Fulvivirga lutea S481

Genome GCF_017068455.1 (Bacteroidota); 3 of 10 orthologous groups present.

- AcoB, Pyruvate/2-oxoglutarate/acetoin dehydrogenase complex, dehydrogenase (E1) component, beta subunit (COG0022; EC 1.2.4.1): JR347_RS02060 (WP_205722401.1, 659 aa), JR347_RS10320 (WP_205720525.1, 325 aa), JR347_RS15070 (WP_205721415.1, 703 aa), JR347_RS16455 (WP_235689701.1, 801 aa)
  N(6)-[(R)-lipoyl]-L-lysyl-[protein] + pyruvate + H(+) = N(6)-[(R)-S(8)-acetyldihydrolipoyl]-L-lysyl-[protein] + CO2
- AceF, Pyruvate/2-oxoglutarate dehydrogenase complex, dihydrolipoamide acyltransferase (E2) component (COG0508; EC 2.3.1.12): JR347_RS05415 (WP_205723034.1, 520 aa), JR347_RS14945 (WP_205721391.1, 548 aa), JR347_RS16935 (WP_205721765.1, 441 aa)
  N(6)-[(R)-dihydrolipoyl]-L-lysyl-[protein] + acetyl-CoA = N(6)-[(R)-S(8)-acetyldihydrolipoyl]-L-lysyl-[protein] + CoA
- AcoA, TPP-dependent pyruvate or acetoin dehydrogenase subunit alpha (COG1071; EC 1.2.4.1): JR347_RS00080 (WP_205722031.1, 341 aa), JR347_RS02060 (WP_205722401.1, 659 aa), JR347_RS15070 (WP_205721415.1, 703 aa), JR347_RS16455 (WP_235689701.1, 801 aa)
  N(6)-[(R)-lipoyl]-L-lysyl-[protein] + pyruvate + H(+) = N(6)-[(R)-S(8)-acetyldihydrolipoyl]-L-lysyl-[protein] + CO2
Not found in this genome: PorA (COG0674), PorB (COG1013), PorG (COG1014), PorD (COG1144), PflD (COG1882), AceE (COG2609), PDC1 (COG3961)
